Pathway: Pentose and glucuronate interconversions - Lolium perenne (perennial ryegrass)
KEGG pathway lper00040
Organism: Lolium perenne (perennial ryegrass) (Eukaryotes > Plants > Monocots > Grass family)
Derived from the reference map by orthology, which does not show that the pathway is active here.
Class: Metabolism > Carbohydrate metabolism

[Pectin degradation (module M00081, complete in this genome)]
1. Pectin => Pectate. Pectin + n H2O <=> n Methanol + Pectate (R02362, EC 3.1.1.11). Catalysed by pectinesterase: 127294484, 127294586, 127294896, 127295715, 127304657, 127317367, 127318412, 127322870, 127326682, 127326902, 127331390, 127331532, 127335108, 127336931, 127336932, 127336933, 127338488, 127342301, 127343807, 127346981.
2. Pectate => Digalacturonate. Pectate + H2O <=> Digalacturonate + Pectate (R02360, EC 3.2.1.15). Catalysed by polygalacturonase: 127293683, 127293980, 127310619, 127329367, 127330406, 127341175, 127341177, 127341179, 127342763, 127345096, 127347211, 127347808, 127347809, 127347816, 127348314, 127348315, 127348316, 127348317, 127348318, 127349033, 127349099.
3. Digalacturonate => D-Galacturonate. Digalacturonate + H2O <=> 2 D-Galacturonate (R07413, EC 3.2.1.67). Catalysed by galacturan 1,4-alpha-galacturonidase: 127300081, 127307594, 127312725, 127313002, 127313005, 127327015.

[UDP-GlcA biosynthesis, myo-inositol => GlcA => UDP-GlcA (module M00994, complete in this genome)]
1. myo-Inositol => D-Glucuronate. myo-Inositol + Oxygen <=> D-Glucuronate + H2O (R01184, EC 1.13.99.1). Catalysed by inositol oxygenase: 127313163.
2. D-Glucuronate <=> D-Glucuronate 1-phosphate. ATP + D-Glucuronate <=> ADP + D-Glucuronate 1-phosphate (R01476, EC 2.7.1.43). Catalysed by glucuronokinase: 127308678.
3. D-Glucuronate 1-phosphate <=> UDP-glucuronate. UTP + D-Glucuronate 1-phosphate <=> Diphosphate + UDP-glucuronate (R01381, EC 2.7.7.64). Catalysed by UDP-sugar pyrophosphorylase: 127312522, 127324064.

[Further reactions]
* UDP-glucose <=> UDP-glucuronate. UDP-glucose + H2O + 2 NAD+ <=> UDP-glucuronate + 2 NADH + 2 H+ (R00286, EC 1.1.1.22). Catalysed by UDPglucose 6-dehydrogenase: 127292769, 127293147, 127293869, 127294292.
* D-Glucuronate <=> L-Gulonate. L-Gulonate + NADP+ <=> D-Glucuronate + NADPH + H+ (R01481, EC 1.1.1.2). Catalysed by alcohol dehydrogenase (NADP+): 127294820, 127319396, 127322075, 127322083, 127322087, 127322111, 127322117, 127322148, 127344459, 127344460, 127344461.
* Xylitol <=> D-Xylulose. Xylitol + NAD+ <=> D-Xylulose + NADH + H+ (R01896, EC 1.1.1.14). Catalysed by L-iditol 2-dehydrogenase: 127316454.
* D-Xylulose <=> D-Xylulose 5-phosphate. ATP + D-Xylulose <=> ADP + D-Xylulose 5-phosphate (R01639, EC 2.7.1.17). Catalysed by xylulokinase: 127331923, 127335458.
* D-Glucose 1-phosphate => UDP-glucose. UTP + D-Glucose 1-phosphate <=> Diphosphate + UDP-glucose (R00289, EC 2.7.7.64, 2.7.7.9). Catalysed by UTP--glucose-1-phosphate uridylyltransferase: 127308797, 127325905; UDP-sugar pyrophosphorylase: 127312522, 127324064.
* D-Xylose <=> D-Xylulose (R01432, EC 5.3.1.5). Catalysed by xylose isomerase: 127331656.
* Pectate => D-Galacturonate. Pectate + H2O <=> D-Galacturonate + Pectate (R01982, EC 3.2.1.15, 3.2.1.67). Catalysed by polygalacturonase: 127293683, 127293980, 127310619, 127329367, 127330406, 127341175, 127341177, 127341179, 127342763, 127345096, 127347211, 127347808, 127347809, 127347816, 127348314, 127348315, 127348316, 127348317, 127348318, 127349033, 127349099; galacturan 1,4-alpha-galacturonidase: 127300081, 127307594, 127312725, 127313002, 127313005, 127327015.
* Pectate => 4-(4-Deoxy-alpha-D-gluc-4-enuronosyl)-D-galacturonate. Pectate <=> 4-(4-Deoxy-alpha-D-gluc-4-enuronosyl)-D-galacturonate + Pectate (R02361, EC 4.2.2.2). Catalysed by pectate lyase: 127293828, 127295449, 127299248, 127305603, 127307712, 127311354, 127313312, 127330908, 127331316, 127336797, 127344661.
* D-Ribulose 5-phosphate <=> D-Xylulose 5-phosphate (R01529, EC 5.1.3.1). Catalysed by ribulose-phosphate 3-epimerase: 127296887, 127302292.
* D-Ribulose <=> D-Ribulose 5-phosphate. ATP + D-Ribulose <=> ADP + D-Ribulose 5-phosphate (R01526, EC 2.7.1.47). Catalysed by D-ribulokinase: 127308051, 127308052; D-ribulokinase: 127296758.

[Modules complete in this genome]
* Pectin degradation (M00081)
* UDP-GlcA biosynthesis, myo-inositol => GlcA => UDP-GlcA (M00994)
